MapMan bin: Coenzyme metabolism > phylloquinone biosynthesis
Species: Brassica oleracea
Database: MapMan bin assignment (PLAZA 5.0)
Identifier: 7.14
Parent bin: Coenzyme metabolism
Child terms with annotated genes: Coenzyme metabolism > phylloquinone biosynthesis > salvage phytyl-diphosphate biosynthesis (1); Coenzyme metabolism > phylloquinone biosynthesis > isochorismate synthase (ICS) (5); Coenzyme metabolism > phylloquinone biosynthesis > multifunctional phylloquinone biosynthesis protein (PHYLLO) (1); Coenzyme metabolism > phylloquinone biosynthesis > 2-succinylbenzoate:CoA ligase (MenE) (1); Coenzyme metabolism > phylloquinone biosynthesis > 1,4-dihydroxy-2-naphthoyl-CoA synthase (MenB/DHNS) (1); Coenzyme metabolism > phylloquinone biosynthesis > 1,4-dihydroxy-2-naphthoyl-CoA thioesterase (MenH/DHNAT) (5); Coenzyme metabolism > phylloquinone biosynthesis > 1,4-dihydroxy-2-naphtoate-phytyltransferase (MenA/ABC4) (1); Coenzyme metabolism > phylloquinone biosynthesis > 2-phytyl-1,4-naphthoquinone methyltransferase (MenG) (1)

Coenzyme metabolism > phylloquinone biosynthesis > salvage phytyl-diphosphate biosynthesis (1):
BolC6t40271H

Coenzyme metabolism > phylloquinone biosynthesis > isochorismate synthase (ICS) (5):
- BolC2t09243H
- BolC5t30429H
- BolC6t38431H
- BolC6t39911H
- BolC8t49526H

Coenzyme metabolism > phylloquinone biosynthesis > multifunctional phylloquinone biosynthesis protein (PHYLLO) (1):
BolC2t08622H

Coenzyme metabolism > phylloquinone biosynthesis > 2-succinylbenzoate:CoA ligase (MenE) (1):
- BolC5t31685H

Coenzyme metabolism > phylloquinone biosynthesis > 1,4-dihydroxy-2-naphthoyl-CoA synthase (MenB/DHNS) (1):
BolC9t55079H

Coenzyme metabolism > phylloquinone biosynthesis > 1,4-dihydroxy-2-naphthoyl-CoA thioesterase (MenH/DHNAT) (5):
- BolC6t35410H
- BolC8t47334H
- BolC2t11463H
- BolC5t32280H
- BolC7t44482H

Coenzyme metabolism > phylloquinone biosynthesis > 1,4-dihydroxy-2-naphtoate-phytyltransferase (MenA/ABC4) (1):
BolC1t03681H

Coenzyme metabolism > phylloquinone biosynthesis > 2-phytyl-1,4-naphthoquinone methyltransferase (MenG) (1):
- BolC8t49826H
